Osmoregulated periplasmic glucan (OPG) biosynthesis in Paracoccus sigandri

Class: Glycan metabolism. Proteins placed by automatic annotation (unreviewed entries).

Other members. Genes: D3P05_09210 (A0A419A7T7), D3P05_04680 (A0A419AA57)
